N-acetylneuraminate degradation in Hymenobacter metallicola

Class: Amino-sugar metabolism. Proteins placed by automatic annotation (unreviewed entries).

Sub-pathway: D-fructose 6-phosphate from N-acetylneuraminate
Step 5 of 5: glucosamine-6-phosphate deaminase (EC 3.5.99.6). Genes: nagB (E5K02_03100, A0A4Z0QGL0)
  alpha-D-glucosamine 6-phosphate + H2O = beta-D-fructose 6-phosphate + NH4(+) [RHEA:12172]
